Dimethylallyl diphosphate biosynthesis in Streptomyces hainanensis

Class: Isoprenoid biosynthesis. Proteins placed by automatic annotation (unreviewed entries).

Sub-pathway: dimethylallyl diphosphate from (2E)-4-hydroxy-3-methylbutenyl diphosphate
Step 1 of 1: 4-hydroxy-3-methylbut-2-enyl diphosphate reductase (EC 1.17.7.4). Genes: ispH (E1283_10890, A0A4R4TL16)
  isopentenyl diphosphate + 2 oxidized [2Fe-2S]-[ferredoxin] + H2O = (2E)-4-hydroxy-3-methylbut-2-enyl diphosphate + 2 reduced [2Fe-2S]-[ferredoxin] + 2 H(+) [RHEA:24488]
  dimethylallyl diphosphate + 2 oxidized [2Fe-2S]-[ferredoxin] + H2O = (2E)-4-hydroxy-3-methylbut-2-enyl diphosphate + 2 reduced [2Fe-2S]-[ferredoxin] + 2 H(+) [RHEA:24825]
Step 1 of 1: 4-hydroxy-3-methylbut-2-enyl diphosphate reductase (EC 1.17.7.4). Genes: ispH (E1283_10575, A0A4R4TFC3)
  dimethylallyl diphosphate + 2 oxidized [2Fe-2S]-[ferredoxin] + H2O = (2E)-4-hydroxy-3-methylbut-2-enyl diphosphate + 2 reduced [2Fe-2S]-[ferredoxin] + 2 H(+) [RHEA:24825]
  isopentenyl diphosphate + 2 oxidized [2Fe-2S]-[ferredoxin] + H2O = (2E)-4-hydroxy-3-methylbut-2-enyl diphosphate + 2 reduced [2Fe-2S]-[ferredoxin] + 2 H(+) [RHEA:24488]

Sub-pathway: dimethylallyl diphosphate from isopentenyl diphosphate
Step 1 of 1: isopentenyl-diphosphate Delta-isomerase (EC 5.3.3.2). Genes: idi (E1283_10275, A0A4R4TKC4)
  isopentenyl diphosphate = dimethylallyl diphosphate [RHEA:23284]
